Organism: Schrenkiella parvula
Source: MapMan bin assignment (PLAZA 5.0)

Protein (2):
Sp3g07680, Sp6g21100

Tethering protein (4):
Sp1g17850, Sp4g00180, Sp6g38520, Sp6g38530

MapMan bin: Lipid metabolism > lipid trafficking > endoplasmic reticulum-plasma membrane lipid transfer
Identifier: 5.8.1
Parent bin: Lipid metabolism > lipid trafficking
Child terms with annotated genes: Lipid metabolism > lipid trafficking > endoplasmic reticulum-plasma membrane lipid transfer > lipid transfer protein (ORP3a) (2); Lipid metabolism > lipid trafficking > endoplasmic reticulum-plasma membrane lipid transfer > endoplasmic reticulum-plasma membrane tethering protein (SYTa/b/c) (4)
